methylglyoxal degradation I

Organism: Tarenaya hassleriana
Source: SpiderflowerCyc enzyme list, placed on PMN pathways by enzyme name (computationally predicted pathway/genome database)

Reactions in order:
1. methylglyoxal + glutathione => (R)-S-lactoylglutathione (EC 4.4.1.5; GLYOXI-RXN)
   enzyme: glyoxalase I, encoded by LOC104811096, LOC104811753, LOC104816050, LOC104817647, LOC104818731, LOC104800584, LOC104802426, LOC104808316
   follows step 2
2. (R)-S-lactoylglutathione + H2O => H+ + glutathione + (R)-lactate (EC 3.1.2.6; GLYOXII-RXN)
   enzyme: Hydroxyacylglutathione hydrolase, encoded by LOC104821921, LOC104802317, LOC104826196, LOC104826876, LOC104803823
3. a ubiquinone + (R)-lactate [in] => a ubiquinol + pyruvate [in] (EC 1.1.5.12; DLACTDEHYDROGFAD-RXN; location: inner membrane (sensu Gram-negative Bacteria))
   enzyme: D-lactate dehydrogenase (quionone), encoded by LOC104799266

Genes (14): LOC104811096, LOC104811753, LOC104816050, LOC104817647, LOC104818731, LOC104800584, LOC104802426, LOC104808316, LOC104821921, LOC104802317, LOC104826196, LOC104826876, LOC104803823, LOC104799266

Identifier: PWY-5386
Pathway class: Methylglyoxal Detoxification
Linked pathways: pyruvate -> pyruvate decarboxylation to acetyl CoA; methylglyoxal -> L-threonine degradation III (to methylglyoxal)
Evidence in the reference record: experimental

Summary (from the reference record of this pathway):
General Information: The glyoxalase system consists of two enzymes, lactoylglutathione lyase (glyoxalase I, EC 4.4.1.5) and hydroxyacylglutathione hydrolase (glyoxalase II, EC 3.1.2.6) that act coordinately to convert a variety of α-keto aldehydes into hydroxyacids in the presence of glutathione. Glyoxalase I, a Zn(II) or Ni(II) metalloprotein, is capable of forming (2-hydroxyacyl)-glutathione from a variety of α-ketoaldehydes in the presence of glutathione. These glutathione thiolesters are then hydrolyzed by glyoxalase II to form free hydroxyacids and simultaneously regenerate glutathione. The glyoxalase system has been found in all organisms studied to date; however, its exact role in the cell has still not been clearly defined. Although glyoxalase I and II can utilize a number of 2-oxoaldehydes, the primary physiological substrate of the glyoxalase system appears to be methylglyoxal (MG), a cytotoxic compound formed primarily as a byproduct of carbohydrate and lipid metabolism [PMID 2021650, 7213621, 8805566]. MG is both mutagenic and cytotoxic: it reacts with DNA to form modified guanylate residues and interstrand crosslinks; MG also reacts with proteins to form glycosylamine derivatives of arginine and lysine and hemithioacetals with cysteines. Therefore it has been postulated that one of the main roles of the glyoxalase system is the glutathione-based detoxification of MG.
